Pathway: Lipoic acid metabolism - Streptomyces boninensis TBRC7755
KEGG pathway sbon00785
Organism: Streptomyces boninensis TBRC7755
Projected from a reference pathway through KEGG orthologs, so not all of it need apply to this organism.
Only part of this genome's gene assignments is listed here.
Class: Metabolism > Metabolism of cofactors and vitamins

Glycine cleavage system (module M00621, partly present)
1) Glycine + Lipoylprotein => [Protein]-S8-aminomethyldihydrolipoyllysine + CO2. Reaction R03425.
2) [Protein]-S8-aminomethyldihydrolipoyllysine + Tetrahydrofolate <=> Dihydrolipoylprotein + 5,10-Methylenetetrahydrofolate + Ammonia (R04125, EC 2.1.2.10). Catalysed by glycine cleavage system T protein (aminomethyltransferase): gcvT (ACNNMR_31115).
3) Dihydrolipoylprotein <=> Lipoylprotein. Dihydrolipoylprotein + NAD+ <=> Lipoylprotein + NADH + H+ (R03815, EC 1.8.1.4). Catalysed by dihydrolipoyl dehydrogenase: lpdA (ACNNMR_10465), lpdA (ACNNMR_21785).
4) From the substrate of step 2: Glycine + Tetrahydrofolate => Ammonia + 5,10-Methylenetetrahydrofolate. Glycine + Tetrahydrofolate + NAD+ <=> 5,10-Methylenetetrahydrofolate + Ammonia + CO2 + NADH + H+ (R01221, EC 1.4.1.27). Catalysed by dihydrolipoyl dehydrogenase: lpdA; glycine cleavage system T protein (aminomethyltransferase): gcvT.

Further reactions
Pyruvate + Thiamin diphosphate => 2-(alpha-Hydroxyethyl)thiamine diphosphate. Pyruvate + Thiamin diphosphate <=> 2-(alpha-Hydroxyethyl)thiamine diphosphate + CO2 (R00014, EC 1.2.4.1). Catalysed by pyruvate dehydrogenase E1 component: aceE (ACNNMR_10510), aceE (ACNNMR_12380).
2-(alpha-Hydroxyethyl)thiamine diphosphate + Enzyme N6-(lipoyl)lysine <=> [Dihydrolipoyllysine-residue acetyltransferase] S-acetyldihydrolipoyllysine + Thiamin diphosphate (R03270, EC 1.2.4.1). Catalysed by pyruvate dehydrogenase E1 component: aceE.
Enzyme N6-(dihydrolipoyl)lysine <=> Enzyme N6-(lipoyl)lysine. Enzyme N6-(dihydrolipoyl)lysine + NAD+ <=> Enzyme N6-(lipoyl)lysine + NADH + H+ (R07618, EC 1.8.1.4). Catalysed by dihydrolipoyl dehydrogenase: lpdA.
2-Oxoglutarate + Thiamin diphosphate => 3-Carboxy-1-hydroxypropyl-ThPP. 2-Oxoglutarate + Thiamin diphosphate <=> 3-Carboxy-1-hydroxypropyl-ThPP + CO2 (R00621, EC 1.2.4.2). Catalysed by multifunctional 2-oxoglutarate metabolism enzyme: ACNNMR_29700.
3-Carboxy-1-hydroxypropyl-ThPP + Enzyme N6-(lipoyl)lysine <=> [Dihydrolipoyllysine-residue succinyltransferase] S-succinyldihydrolipoyllysine + Thiamin diphosphate (R03316, EC 1.2.4.2). Catalysed by multifunctional 2-oxoglutarate metabolism enzyme: ACNNMR_29700.
Links Thiamin diphosphate + 3-Methyl-2-oxobutanoic acid and 2-Methyl-1-hydroxypropyl-ThPP. 3-Methyl-2-oxobutanoic acid + Thiamin diphosphate <=> 2-Methyl-1-hydroxypropyl-ThPP + CO2 (R07599, EC 1.2.4.4). Catalysed by 2-oxoisovalerate dehydrogenase E1 component subunit alpha: pdhA (ACNNMR_23315), pdhA (ACNNMR_23405).
Links 2-Methyl-1-hydroxypropyl-ThPP + Enzyme N6-(lipoyl)lysine and Thiamin diphosphate + [Dihydrolipoyllysine-residue (2-methylpropanoyl)transferase] S-(2-methylpropanoyl)dihydrolipoyllysine. 2-Methyl-1-hydroxypropyl-ThPP + Enzyme N6-(lipoyl)lysine <=> [Dihydrolipoyllysine-residue (2-methylpropanoyl)transferase] S-(2-methylpropanoyl)dihydrolipoyllysine + Thiamin diphosphate (R07600, EC 1.2.4.4). Catalysed by 2-oxoisovalerate dehydrogenase E1 component subunit alpha: pdhA.
Links Thiamin diphosphate + 4-Methyl-2-oxopentanoate and 3-Methyl-1-hydroxybutyl-ThPP. 4-Methyl-2-oxopentanoate + Thiamin diphosphate <=> 3-Methyl-1-hydroxybutyl-ThPP + CO2 (R07601, EC 1.2.4.4). Catalysed by 2-oxoisovalerate dehydrogenase E1 component subunit alpha: pdhA.
Links 3-Methyl-1-hydroxybutyl-ThPP + Enzyme N6-(lipoyl)lysine and Thiamin diphosphate + [Dihydrolipoyllysine-residue (2-methylpropanoyl)transferase] S-(3-methylbutanoyl)dihydrolipoyllysine. 3-Methyl-1-hydroxybutyl-ThPP + Enzyme N6-(lipoyl)lysine <=> [Dihydrolipoyllysine-residue (2-methylpropanoyl)transferase] S-(3-methylbutanoyl)dihydrolipoyllysine + Thiamin diphosphate (R07602, EC 1.2.4.4). Catalysed by 2-oxoisovalerate dehydrogenase E1 component subunit alpha: pdhA.
Links Thiamin diphosphate + (S)-3-Methyl-2-oxopentanoic acid and 2-Methyl-1-hydroxybutyl-ThPP. (S)-3-Methyl-2-oxopentanoic acid + Thiamin diphosphate <=> 2-Methyl-1-hydroxybutyl-ThPP + CO2 (R07603, EC 1.2.4.4). Catalysed by 2-oxoisovalerate dehydrogenase E1 component subunit alpha: pdhA.
Links 2-Methyl-1-hydroxybutyl-ThPP + Enzyme N6-(lipoyl)lysine and Thiamin diphosphate + [Dihydrolipoyllysine-residue (2-methylpropanoyl)transferase] S-(2-methylbutanoyl)dihydrolipoyllysine. 2-Methyl-1-hydroxybutyl-ThPP + Enzyme N6-(lipoyl)lysine <=> [Dihydrolipoyllysine-residue (2-methylpropanoyl)transferase] S-(2-methylbutanoyl)dihydrolipoyllysine + Thiamin diphosphate (R07604, EC 1.2.4.4). Catalysed by 2-oxoisovalerate dehydrogenase E1 component subunit alpha: pdhA.
[Dihydrolipoyllysine-residue succinyltransferase] S-succinyldihydrolipoyllysine => Succinyl-CoA + Enzyme N6-(dihydrolipoyl)lysine. Succinyl-CoA + Enzyme N6-(dihydrolipoyl)lysine <=> CoA + [Dihydrolipoyllysine-residue succinyltransferase] S-succinyldihydrolipoyllysine (R02570, EC 2.3.1.61). Catalysed by multifunctional 2-oxoglutarate metabolism enzyme: ACNNMR_29700.
